One subsystem of EMBL GEMs Streptomyces scabiei 87 22, a genome-scale metabolic model of Streptomyces scabiei 87 22: 5 reactions and 8 genes.
The model file names no subsystems; reactions are grouped by the subsystem or pathway that their identifiers have in BiGG, VMH, KEGG or MetaCyc, so a group may be only a fragment of its pathway.

- Mycothiol (reduced) + Bimane → 2 H+ + Bimane conjugated mycothiol (mtb) in the cytosol. BMNMSHS, no gene assigned.
- ATP + L-Cysteine + 1D-myo-inositol 2-deoxy-D-glucopyranoside → AMP + 2 H+ + Diphosphate + Cys-1D-myo-inositol 2-deoxy-D-glucopyranoside in the cytosol. Cys-1D-myo-inositol 2-deoxy-D-glucopyranoside synthase, encoded by WP_013004843.1.
- Formyl-CoA + H2O → CoA + Formate + H+ in the cytosol. Formyl coa hydrolase (EC 3.1.2.10), encoded by ACSCB3_RS05265.
- Hydrogen peroxide + Methanol → Formaldehyde + 2 H2O in the cytosol. Peroxidase (multiple substrates) (EC 1.11.1.7), encoded by WP_012998865.1.
- Formaldehyde + H2O + NAD+ → Formate + 2 H+ + NADH in the cytosol. Aldehyde dehydrogenase  formaldehyde  NAD (EC 1.2.1.46), encoded by ACSCB3_RS28195 or WP_013001218.1 or WP_013001695.1 or ACSCB3_RS39775 or WP_041668791.1.

Subsystem: Redox Metabolism